Organism: Parasutterella excrementihominis YIT 11859. Proteins placed by automatic annotation (unreviewed entries).

Sub-pathway: (S)-dihydroorotate from bicarbonate
Step 1 of 3: carbamoyl-phosphate synthase (glutamine-hydrolyzing) (EC 6.3.5.5); glutaminase (EC 3.5.1.2). Genes: carA (HMPREF9439_00230, F3QH39)
  hydrogencarbonate + L-glutamine + 2 ATP + H2O = carbamoyl phosphate + L-glutamate + 2 ADP + phosphate + 2 H(+) [RHEA:18633]
  L-glutamine + H2O = L-glutamate + NH4(+) [RHEA:15889]
Step 1 of 3: carbamoyl-phosphate synthase (glutamine-hydrolyzing) (EC 6.3.5.5); carbamoyl-phosphate synthase (ammonia) (EC 6.3.4.16). Genes: carB (HMPREF9439_00228, F3QH37)
  hydrogencarbonate + L-glutamine + 2 ATP + H2O = carbamoyl phosphate + L-glutamate + 2 ADP + phosphate + 2 H(+) [RHEA:18633]
  hydrogencarbonate + NH4(+) + 2 ATP = carbamoyl phosphate + 2 ADP + phosphate + 2 H(+) [RHEA:18029]

Sub-pathway: orotate from (S)-dihydroorotate (quinone route)
Step 1 of 1: dihydroorotate dehydrogenase (quinone) (EC 1.3.5.2). Genes: pyrD (HMPREF9439_01175, F3QJS2)
  (S)-dihydroorotate + a quinone = orotate + a quinol [RHEA:30187]

Sub-pathway: UMP from orotate
Step 1 of 2: orotate phosphoribosyltransferase (EC 2.4.2.10). Genes: pyrE (HMPREF9439_00353, F3QHG0), pyrE (HMPREF9439_02488, F3QNF6)
  orotidine 5'-phosphate + diphosphate = orotate + 5-phospho-alpha-D-ribose 1-diphosphate [RHEA:10380]
Step 2 of 2: orotidine-5'-phosphate decarboxylase (EC 4.1.1.23). Genes: pyrF (HMPREF9439_02381, F3QN50)
  orotidine 5'-phosphate + H(+) = UMP + CO2 [RHEA:11596]

Pathway: UMP biosynthesis via de novo pathway (pyrimidine metabolism) in Parasutterella excrementihominis YIT 11859.
